# Protein homeostasis > protein quality control > mitochondrial Hsp70 chaperone system > co-chaperone (Hsp40)

Organism: Beta vulgaris subsp. vulgaris
Source: MapMan bin assignment (MapMan store resource 534)

Genes assigned to this bin (2):
- bv3_049890_hhyx
- bv_014210_ycea

Identifier: 19.1.3.2
Parent bin: Protein homeostasis > protein quality control > mitochondrial Hsp70 chaperone system
